Protein lipoylation via endogenous pathway in Hanseniaspora opuntiae

Class: Protein modification. Proteins placed by automatic annotation (unreviewed entries).

Sub-pathway: protein N(6)-(lipoyl)lysine from octanoyl-[acyl-carrier-protein]
Step 1 of 2: lipoyl(octanoyl) transferase (EC 2.3.1.181). Genes: AWRI3578_g3750 (A0A1E5R386)
  octanoyl-[ACP] + L-lysyl-[protein] = N(6)-octanoyl-L-lysyl-[protein] + holo-[ACP] + H(+) [RHEA:17665]
Step 2 of 2: lipoyl synthase (EC 2.8.1.8). Genes: AWRI3578_g3838 (A0A1E5R2Q8)
  [[Fe-S] cluster scaffold protein carrying a second [4Fe-4S](2+) cluster] + N(6)-octanoyl-L-lysyl-[protein] + 2 oxidized [2Fe-2S]-[ferredoxin] + 2 S-adenosyl-L-methionine + 4 H(+) = [[Fe-S] cluster scaffold protein] + N(6)-[(R)-dihydrolipoyl]-L-lysyl-[protein] + 4 Fe(3+) + 2 hydrogen sulfide + 2 5'-deoxyadenosine + 2 L-methionine + 2 reduced [2Fe-2S]-[ferredoxin] [RHEA:16585]
